Organism: Struthidea cinerea. Proteins placed by automatic annotation (unreviewed entries).

Other members. Genes: Th_1 (STRCIN_R12793, A0A7K8FRC6)

Pathway: dopamine biosynthesis (catecholamine biosynthesis) in Struthidea cinerea.
